L-serine biosynthesis in Reticulibacter mediterranei

Class: Amino-acid biosynthesis. Proteins placed by automatic annotation (unreviewed entries).

Sub-pathway: L-serine from 3-phospho-D-glycerate
Step 1 of 3: phosphoglycerate dehydrogenase (EC 1.1.1.95); 2-oxoglutarate reductase (EC 1.1.1.399). Genes: serA (KSF_038100, A0A8J3IM33)
  (2R)-3-phosphoglycerate + NAD(+) = 3-phosphooxypyruvate + NADH + H(+) [RHEA:12641]
  (R)-2-hydroxyglutarate + NAD(+) = 2-oxoglutarate + NADH + H(+) [RHEA:49612]
